Organism: Musa acuminata
Source: MapMan bin assignment (PLAZA 5.0)

Component KAE1 (2):
Ma10_g26440, Ma07_g10580

Component BUD32 (1):
Ma07_g27280

Component CGI121 (1):
Ma01_g05460

Component PCC1 (2):
Ma11_g14140, Ma02_g02260

MapMan bin: RNA processing > RNA modification > N6-threonylcarbamoylation > KEOPS/EKC threonylcarbamoyl-AMP synthase complex
Identifier: 16.5.2.2
Parent bin: RNA processing > RNA modification > N6-threonylcarbamoylation
Child terms with annotated genes: RNA processing > RNA modification > N6-threonylcarbamoylation > KEOPS/EKC threonylcarbamoyl-AMP synthase complex > component KAE1 (2); RNA processing > RNA modification > N6-threonylcarbamoylation > KEOPS/EKC threonylcarbamoyl-AMP synthase complex > component BUD32 (1); RNA processing > RNA modification > N6-threonylcarbamoylation > KEOPS/EKC threonylcarbamoyl-AMP synthase complex > component CGI121 (1); RNA processing > RNA modification > N6-threonylcarbamoylation > KEOPS/EKC threonylcarbamoyl-AMP synthase complex > component PCC1 (2)
